Organism: Acanthisitta chloris. Proteins placed by automatic annotation (unreviewed entries).

Sub-pathway: nicotinate D-ribonucleotide from nicotinate
Step 1 of 1: nicotinate phosphoribosyltransferase (EC 6.3.4.21). Genes: N310_12631 (A0A091MVS7)
  5-phospho-alpha-D-ribose 1-diphosphate + nicotinate + ATP + H2O = nicotinate beta-D-ribonucleotide + ADP + phosphate + diphosphate [RHEA:36163]

Sub-pathway: deamido-NAD(+) from nicotinate D-ribonucleotide
Step 1 of 1: nicotinate-nucleotide adenylyltransferase (EC 2.7.7.18); nicotinamide-nucleotide adenylyltransferase (EC 2.7.7.1). Genes: N310_07450 (A0A091MK31), N310_09058 (A0A091NRR3)
  nicotinate beta-D-ribonucleotide + ATP + H(+) = deamido-NAD(+) + diphosphate [RHEA:22860]
  beta-nicotinamide D-ribonucleotide + ATP + H(+) = diphosphate + NAD(+) [RHEA:21360]

Sub-pathway: NAD(+) from deamido-NAD(+) (L-Gln route)
Step 1 of 1: NAD(+) synthase (glutamine-hydrolyzing) (EC 6.3.5.1). Genes: N310_05727 (A0A091MNK8)
  deamido-NAD(+) + L-glutamine + ATP + H2O = L-glutamate + AMP + diphosphate + NAD(+) + H(+) [RHEA:24384]

Pathway: NAD(+) biosynthesis (cofactor biosynthesis) in Acanthisitta chloris.
